HNRNPA2B1: predicted functional interactions
Reactome functional interaction network. Organism: Homo sapiens.

- HNRNPA2B1 has a predicted functional interaction (classifier score) with ATXN2 (0.91), CELF1 (0.88), DDX1 (0.92), EWSR1 (0.90), HDGF (0.89), HNRNPA1L2 (0.92), HNRNPAB (0.92), HNRNPH3 (0.95), IGF2BP1 (0.90), IGF2BP3 (0.90), ILF2 (0.91), ILF3 (0.88), PABPC1 (0.95), RBM14 (0.93), SFPQ (0.95), SRSF10 (0.95), SYNCRIP (0.96), TAF15 (0.93), TARDBP (0.94), TPR (0.89), TRA2B (0.97), ZNF326 (0.89).